Vitamin B2 (riboflavin) metabolism

Organism: Mus musculus
Source: Reactome R-MMU-196843; GO: riboflavin metabolic process (GO:0006771)

Inferred computationally, by protein orthology, from the curated human pathway; names of forms and residue numbers follow that pathway's proteins.

Evidence (PubMed): 4915004

Part of: Metabolism of water-soluble vitamins and cofactors

Steps in order:

1. riboflavin(in) = riboflavin(out)
Inputs: RIB [extracellular region]
Outputs: RIB [cytosol]
Catalysed by: SLC52A1,2,3 [plasma membrane], riboflavin transmembrane transporter activity
Negative regulators: FMN [cytosol] | FAD(3-) [cytosol]
Where:
  RIB = riboflavin(1-)
  SLC52A1,2,3 = any of Slc52a2, Slc52a3
Evidence (PubMed): 20463145, 18632736, 24264046, 21110228, 20206331
Leads to: step 2

2. RFK:Mg2+ phosphorylates RIB
Inputs: RIB + ATP
Outputs: H+ + ADP + FMN
Takes place in: cytosol
Catalysed by: RFK:Mg2+, riboflavin kinase activity (active unit: RFK) (EC 2.7.1.26)
Where:
  RFK:Mg2+ = complex of Mg2+, RFK
Evidence (PubMed): 12623014
Leads to: step 3

3. FLAD1 phosphorylates FMN
Inputs: H+ + ATP + FMN
Outputs: FAD(3-) + PPi
Takes place in: cytosol
Catalysed by: FLAD1, FMN adenylyltransferase activity (EC 2.7.7.2)
Evidence (PubMed): 16643857
Leads to: step 4

4. 2xENPP1 hydrolyzes FAD to FMN
Inputs: FAD(3-) + H2O
Outputs: AMP + 2 H+ + FMN
Takes place in: cytosol
Catalysed by: 2xENPP1 [plasma membrane], dinucleotide phosphatase activity (EC 3.6.1.9)
Where:
  2xENPP1 = complex of 2 ENPP1
Evidence (PubMed): 8001561
Leads to: step 3, step 5

5. 2xTRAP hydrolyzes FMN to RIB
Inputs: H2O + FMN
Outputs: RIB + Pi
Takes place in: cytosol
Catalysed by: 2xTRAP, acid phosphatase activity (EC 3.1.3.2)
Where:
  2xTRAP = complex of 2 ACP5
Evidence (PubMed): 2775236
Leads to: step 2

Participating genes (6): Acp5, Enpp1, Flad1, Rfk, Slc52a2, Slc52a3